Pathway: Leishmaniasis - Hipposideros armiger (great roundleaf bat)
KEGG pathway hai05140
Organism: Hipposideros armiger (great roundleaf bat) (Eukaryotes > Animals > Mammals > Chiroptera)
Derived from the reference map by orthology, which does not show that the pathway is active here.
Class: Human Diseases > Infectious disease: parasitic

Interactions and regulation (reference wiring, genes placed by orthology)
* TLR4/TLR2 activates MYD88.
* TLR4/TLR2 indirectly activates NOS2.
* MYD88 activates IRAK1/IRAK4.
* IRAK1/IRAK4 activates TRAF6.
* TRAF6 activates the complex of TAB1/TAB2 + MAP3K7.
* The complex of TAB1/TAB2 + MAP3K7 indirectly phosphorylates NFKBIB/NFKBIA.
* NFKBIB/NFKBIA dissociates from NFKB1/RELA.
* NFKB1/RELA induces expression of IL1A, IL1B, IL12A/IL12B and TNF.
* NOS2 activates Nitric oxide.
* IL4 indirectly inhibits NOS2.
* IL10 indirectly inhibits NOS2.
* CR1 indirectly activates PTGS2.
* PTGS2 activates Prostaglandin E2.
* ITGB2/109374167 [ITGAM] indirectly activates PTGS2.
* TGFB1/TGFB2/TGFB3 indirectly inhibits NOS2.
* 109378026 [FCGR1A]/109392302 [FCGR3] indirectly activates MAPK14 group (MAPK14, MAPK13, MAPK12, MAPK11) and PTGS2.
* MAPK14 group induces expression of NOS2 and IL12A/IL12B.
* EEF1A2/109379245 [EEF1A] activates PTPN6.
* PTPN6 inhibits MAPK3/MAPK1 and JAK1/JAK2 by dephosphorylation.
* MAPK3/MAPK1 activates ELK1 and JUN/109371257 [JUN] by phosphorylation.
* ELK1 induces expression of FOS.
* JAK1/JAK2 activates STAT1 by phosphorylation.
* STAT1 induces expression of NOS2, IL12A/IL12B and 109373047 [MHC2] group (109373047 [MHC2], 109373106 [MHC2], 109373108 [MHC2], 109373109 [MHC2], 109376891 [MHC2], 109376893 [MHC2], 109376897 [MHC2], 109376898 [MHC2], 109377860 [MHC2], 109377861 [MHC2], 109377862 [MHC2], 109377863 [MHC2], 109377864 [MHC2], 109378145 [MHC2], 109378434 [MHC2], 109378436 [MHC2], 109378577 [MHC2], 109392411 [MHC2], 109392415 [MHC2]).
* N-Acylsphingosine inhibits PRKCB.
* N-Acylsphingosine indirectly inhibits MAPK3/MAPK1.
* PRKCB activates the complex of NCF2 + NCF4 + NCF1.
* PRKCB activates MAPK3/MAPK1 by phosphorylation.
* The complex of NCF2 + NCF4 + NCF1 dissociates from the complex of CYBB + CYBA.
* IFNG binds the complex of IFNGR1/109376141 [IFNGR1] + IFNGR2.
* The complex of IFNGR1/109376141 [IFNGR1] + IFNGR2 binds JAK1/JAK2.
* The complex of IFNGR1/109376141 [IFNGR1] + IFNGR2 indirectly induces expression of MARCKSL1.

Genes
* NFKB1 (109372541): nuclear factor NF-kappa-B p105 subunit isoform X1 [K02580]
* NFKBIB (109395326): NF-kappa-B inhibitor beta [K02581]
* TNF (109373073): tumor necrosis factor isoform X1 [K03156]
* TRAF6 (109381153): TNF receptor-associated factor 6 isoform X1 [K03175; EC 2.3.2.27]
* 109379245: elongation factor 1-alpha 1 [K03231]
* EEF1A2 (109380118): elongation factor 1-alpha 2 [K03231]
* CR1 (109377857): complement receptor type 1 isoform X1 [K04011]
* MAPK3 (109385803): mitogen-activated protein kinase 3 isoform X1 [K04371; EC 2.7.11.24]
* MAPK1 (109394900): mitogen-activated protein kinase 1 [K04371; EC 2.7.11.24]
* ELK1 (109376565): ETS domain-containing protein Elk-1 [K04375]
* FOS (109381526): proto-oncogene c-Fos [K04379]
* IL1A (109393526): interleukin-1 alpha [K04383]
* TAB1 (109392251): TGF-beta-activated kinase 1 and MAP3K7-binding protein 1 isoform X1 [K04403]
* TAB2 (109380888): TGF-beta-activated kinase 1 and MAP3K7-binding protein 2 [K04404]
* MAP3K7 (109389465): mitogen-activated protein kinase kinase kinase 7 isoform X1 [K04427; EC 2.7.11.25]
* MAPK14 (109395979): mitogen-activated protein kinase 14 isoform X1 [K04441; EC 2.7.11.24]
* MAPK13 (109395980): mitogen-activated protein kinase 13 isoform X1 [K04441; EC 2.7.11.24]
* MAPK12 (109396629): mitogen-activated protein kinase 12 isoform X1 [K04441; EC 2.7.11.24]
* MAPK11 (109396630): mitogen-activated protein kinase 11 isoform X1 [K04441; EC 2.7.11.24]
* JAK2 (109384506): tyrosine-protein kinase JAK2 isoform X1 [K04447; EC 2.7.10.2]
* JUN (109371251): transcription factor AP-1 [K04448]
* 109371257: transcription factor AP-1 [K04448]
* IL1B (109393524): interleukin-1 beta isoform X1 [K04519]
* IFNG (109381671): interferon gamma [K04687]
* MYD88 (109393491): myeloid differentiation primary response protein MyD88 [K04729]
* IRAK1 (109394352): interleukin-1 receptor-associated kinase 1 [K04730; EC 2.7.11.1]
* IRAK4 (109388403): interleukin-1 receptor-associated kinase 4 isoform X1 [K04733; EC 2.7.11.1]
* NFKBIA (109383860): NF-kappa-B inhibitor alpha [K04734]
* RELA (109384322): transcription factor p65 isoform X1 [K04735]
* 109376141: interferon gamma receptor 1 [K05132]
* IFNGR1 (109385640): interferon gamma receptor 1 isoform X1 [K05132]
* IFNGR2 (109373230): interferon gamma receptor 2 [K05133]
* IL12A (109373148): LOW QUALITY PROTEIN: interleukin-12 subunit alpha [K05406]
* IL12B (109388897): interleukin-12 subunit beta [K05425]
* IL4 (109382592): interleukin-4 [K05430]
* IL10 (109374504): interleukin-10 [K05443]
* PTPN6 (109373664): tyrosine-protein phosphatase non-receptor type 6 isoform X1 [K05697; EC 3.1.3.48]
* ITGB1 (109388160): integrin beta-1 isoform X1 [K05719]
* 109374167: integrin alpha-M-like isoform X1 [K06461]
* 109392302: uncharacterized protein LOC109392302 [K06463]
* ITGB2 (109372101): integrin beta-2 [K06464]
* ITGA4 (109392600): integrin alpha-4 [K06483]
* 109378026: LOW QUALITY PROTEIN: high affinity immunoglobulin gamma Fc receptor I-like [K06498]
* 109373047: MHC class II antigen [K06752]
* 109373106: MHC class II antigen [K06752]
* 109373108: MHC class II antigen [K06752]
* 109373109: MHC class II antigen [K06752]
* 109376891: MHC class II antigen [K06752]
* 109376893: MHC class II antigen [K06752]
* 109376897: MHC class II antigen [K06752]
* 109376898: MHC class II antigen [K06752]
* 109377860: MHC class II antigen [K06752]
* 109377861: MHC class II antigen [K06752]
* 109377862: MHC class II antigen [K06752]
* 109377863: MHC class II antigen [K06752]
* 109377864: MHC class II antigen [K06752]
* 109378145: MHC class II antigen [K06752]
* 109378434: MHC class II antigen [K06752]
* 109378436: MHC class II antigen [K06752]
* 109378577: MHC class II antigen [K06752]
* 109392411: MHC class II antigen [K06752]
* 109392415: MHC class II antigen [K06752]
* CYBA (109389148): cytochrome b-245 light chain [K08009]
* NCF2 (109379131): neutrophil cytosol factor 2 isoform X1 [K08010]
* NCF1 (109384978): neutrophil cytosol factor 1 isoform X1 [K08011]
* NCF4 (109372385): neutrophil cytosol factor 4 [K08012]
* TLR2 (109382017): toll-like receptor 2 [K10159]
* TLR4 (109385740): toll-like receptor 4 [K10160]
* JAK1 (109384938): tyrosine-protein kinase JAK1 [K11217; EC 2.7.10.2]
* STAT1 (109393276): signal transducer and activator of transcription 1-alpha/beta [K11220]
* PTGS2 (109379092): prostaglandin G/H synthase 2 [K11987; EC 1.14.99.1]
* NOS2 (109385084): nitric oxide synthase, inducible isoform X1 [K13241; EC 1.14.13.39]
* TGFB1 (109376590): transforming growth factor beta-1 [K13375]
* TGFB2 (109381205): transforming growth factor beta-2 isoform X1 [K13376]
* TGFB3 (109381619): transforming growth factor beta-3 isoform X1 [K13377]
* MARCKSL1 (109391675): MARCKS-related protein [K13536]
* PRKCB (109386578): protein kinase C beta type isoform X1 [K19662; EC 2.7.11.13]
* CYBB (109376547): cytochrome b-245 heavy chain [K21421; EC 1.-.-.-]
